Organism: Vanilla planifolia
Source: MapMan bin assignment (PLAZA 5.0)

Genes assigned to this bin (5):
HPP92_026099, HPP92_004802, HPP92_027568, HPP92_024321, HPP92_017240

MapMan bin: Vesicle trafficking > endocytic trafficking > ubiquitylated cargo adaptation > cargo deubiquitination > deubiquitinase (AMSH)
Identifier: 22.4.3.2.1
Parent bin: Vesicle trafficking > endocytic trafficking > ubiquitylated cargo adaptation > cargo deubiquitination
